Organism: Streptomyces himalayensis subsp. aureolus. Proteins placed by automatic annotation (unreviewed entries).

Sub-pathway: FMN from riboflavin (ATP route)
Step 1 of 1: riboflavin kinase (EC 2.7.1.26); FAD synthase (EC 2.7.7.2). Genes: H1V43_24180 (A0A7W2D451)
  riboflavin + ATP = FMN + ADP + H(+) [RHEA:14357]
  FMN + ATP + H(+) = FAD + diphosphate [RHEA:17237]

Pathway: FMN biosynthesis (cofactor biosynthesis) in Streptomyces himalayensis subsp. aureolus.
